Acarbose and validamycin biosynthesis - Halomonas beimenensis
KEGG pathway hbe00525
Organism: Halomonas beimenensis (Prokaryotes > Bacteria > other Gammaproteobacteria > Halomonas)
The steps and any description are KEGG's general ones. This genome's genes are matched to them by orthology.
Class: Metabolism > Biosynthesis of other secondary metabolites

Reactions
* D-Glucose 1-phosphate => dTDP-glucose. dTTP + D-Glucose 1-phosphate <=> Diphosphate + dTDP-glucose (R02328, EC 2.7.7.24). Catalysed by glucose-1-phosphate thymidylyltransferase: BEI_1679.
* dTDP-glucose => dTDP-4-oxo-6-deoxy-D-glucose. dTDP-glucose <=> dTDP-4-oxo-6-deoxy-D-glucose + H2O (R06513, EC 4.2.1.46). Catalysed by dTDP-glucose 4,6-dehydratase: BEI_1673.
